Organism: Rattus norvegicus (translated from human by orthology)

Regulation collected from pathway and interaction resources:
1. Signalling regulators without a cited paper, each activates [this gene product]: A6HQ28, A6IP60, Clk2, Fgfr2, Vrk1 [Wang]
2. A0A0G2JSI8 regulates transcription of [this gene product] [HTRIdb; PMID 20610535]
3. Foxp3 regulates transcription of [this gene product] [HTRIdb; PMID 20554955]

Target: Tox
Identifier: A0A8I6B6M0